Organism: Paracrocinitomix mangrovi GM2-3-6-6, genome GCF_019740355.2 (Bacteroidota); 8 of 12 orthologous groups of one pathway present.

- AtpA, FoF1-type ATP synthase, alpha subunit (COG0056; EC 7.1.2.2): K6119_RS11520 (WP_221831825.1, 525 aa)
- AtpD, FoF1-type ATP synthase, beta subunit (COG0055; EC 7.1.2.2): K6119_RS08685 (WP_221838313.1, 500 aa)
- AtpG, FoF1-type ATP synthase, gamma subunit (COG0224; EC 7.1.2.2): K6119_RS11515 (WP_221831823.1, 293 aa)
- AtpH, FoF1-type ATP synthase, delta subunit (COG0712; EC 7.1.2.2): K6119_RS11525 (WP_221831827.1, 178 aa)
- AtpC, FoF1-type ATP synthase, epsilon subunit (COG0355; EC 7.1.2.2): K6119_RS08680 (WP_221838311.1, 95 aa)
- AtpB, FoF1-type ATP synthase, membrane subunit a (COG0356; EC 7.1.2.2): K6119_RS11540 (WP_221831833.1, 354 aa)
- AtpF, FoF1-type ATP synthase, membrane subunit b or b' (COG0711; EC 7.1.2.2): K6119_RS11530 (WP_221831830.1, 165 aa)
- AtpE, FoF1-type ATP synthase, membrane subunit c/Archaeal/vacuolar-type H+-ATPase, subunit K (COG0636; EC 7.1.2.2): K6119_RS11535 (WP_221831831.1, 69 aa)
Not found in this genome: AtpI (COG3312), AtpZ (COG5336), Atp1 (COG5756), AtpR (COG5757)

Pathway or system: FoF1-type ATP synthase.
